Organism: Halovulum dunhuangense. Proteins placed by automatic annotation (unreviewed entries).

Sub-pathway: menaquinol from 1,4-dihydroxy-2-naphthoate
Step 2 of 2: demethylmenaquinone methyltransferase (EC 2.1.1.163); 2-methoxy-6-polyprenyl-1,4-benzoquinol methylase (EC 2.1.1.201). Genes: ubiE (HMH01_01575, A0A849KYC9)
  a 2-demethylmenaquinol + S-adenosyl-L-methionine = a menaquinol + S-adenosyl-L-homocysteine + H(+) [RHEA:42640]
  a 2-methoxy-6-(all-trans-polyprenyl)benzene-1,4-diol + S-adenosyl-L-methionine = a 5-methoxy-2-methyl-3-(all-trans-polyprenyl)benzene-1,4-diol + S-adenosyl-L-homocysteine + H(+) [RHEA:28286]

Pathway: menaquinone biosynthesis (quinol/quinone metabolism) in Halovulum dunhuangense.
